IMP biosynthesis via de novo pathway in Erysipelothrix rhusiopathiae ATCC 19414

Class: Purine metabolism. Proteins placed by automatic annotation (unreviewed entries).

Sub-pathway: 5-amino-1-(5-phospho-D-ribosyl)imidazole-4-carboxamide from 5-amino-1-(5-phospho-D-ribosyl)imidazole-4-carboxylate
Step 2 of 2: adenylosuccinate lyase (EC 4.3.2.2). Genes: purB (HMPREF0357_10473, E7FV83)
  N(6)-(1,2-dicarboxyethyl)-AMP = fumarate + AMP [RHEA:16853]
  (2S)-2-[5-amino-1-(5-phospho-beta-D-ribosyl)imidazole-4-carboxamido]succinate = 5-amino-1-(5-phospho-beta-D-ribosyl)imidazole-4-carboxamide + fumarate [RHEA:23920]
